Organism: Amylolactobacillus amylophilus DSM 20533 = JCM 1125. Proteins placed by automatic annotation (unreviewed entries).

Sub-pathway: GMP from guanine
Step 1 of 1: hypoxanthine phosphoribosyltransferase (EC 2.4.2.8). Genes: FD40_GL000278 (A0A0R1YJG2)
  GMP + diphosphate = guanine + 5-phospho-alpha-D-ribose 1-diphosphate [RHEA:25424]
  IMP + diphosphate = hypoxanthine + 5-phospho-alpha-D-ribose 1-diphosphate [RHEA:17973]

Not placed at a step:
Other members. Genes: LA20533_06270 (A0A1L6XD18)

Pathway: GMP biosynthesis via salvage pathway (purine metabolism) in Amylolactobacillus amylophilus DSM 20533 = JCM 1125.
